Predicted complex ATP5F1B-ATP5F1C-ATP5F1D-ATP5F1E and others
Organism: Homo sapiens
Complex Portal accession: CPX-16151

Components:
ATP5PD (ATP synthase peripheral stalk subunit d, mitochondrial, UniProt O75947)
ATP5MG (ATP synthase F(0) complex subunit g, mitochondrial, UniProt O75964)
ATP6 (ATP synthase F(0) complex subunit a, UniProt P00846)
ATP8 (ATP synthase F(0) complex subunit 8, UniProt P03928)
ATP5MC1 (ATP synthase F(0) complex subunit C1, mitochondrial, UniProt P05496)
ATP5F1B (ATP synthase F(1) complex subunit beta, mitochondrial, UniProt P06576)
ATP5PB (ATP synthase peripheral stalk subunit b, mitochondrial, UniProt P24539)
ATP5F1D (ATP synthase F(1) complex subunit delta, mitochondrial, UniProt P30049)
NTSR1 (Neurotensin receptor type 1, UniProt P30989)
ATP5F1C (ATP synthase F(1) complex subunit gamma, mitochondrial, UniProt P36542)
ATP5F1E (ATP synthase F(1) complex subunit epsilon, mitochondrial, UniProt P56381)
ATP5ME (ATP synthase F(0) complex subunit e, mitochondrial, UniProt P56385)
ZFYVE27 (Protrudin, UniProt Q5T4F4)
SLC43A3 (Equilibrative nucleobase transporter 1, UniProt Q8NBI5)
ATP5IF1 (ATPase inhibitor, mitochondrial, UniProt Q9UII2)

hu.MAP: huMAP3_08716.1
Evidence: machine learning method evidence used in automatic assertion (ECO:0008004)